MapMan bin: Chromatin organisation > histone chaperone activities
Species: Chenopodium quinoa
Database: MapMan bin assignment (MapMan store resource 546)
Identifier: 12.2
Parent bin: Chromatin organisation
Child terms with annotated genes: Chromatin organisation > histone chaperone activities > CAF1 histone chaperone complex (13); Chromatin organisation > histone chaperone activities > FACT histone chaperone complex (4); Chromatin organisation > histone chaperone activities > HIRA histone chaperone complex (7); Chromatin organisation > histone chaperone activities > histone chaperone (ASF1) (4); Chromatin organisation > histone chaperone activities > histone chaperone (NASP) (2); Chromatin organisation > histone chaperone activities > histone chaperone (NAP) (7); Chromatin organisation > histone chaperone activities > histone chaperone (NRP) (2); Chromatin organisation > histone chaperone activities > histone chaperone (ANP32) (2); Chromatin organisation > histone chaperone activities > histone chaperone (CHZ) (2)

Chromatin organisation > histone chaperone activities > CAF1 histone chaperone complex (13):
aur62043710-ra, aur62017910-ra, aur62038133-ra, aur62003599-ra, aur62010041-ra, aur62006618-ra, aur62020617-ra, aur62009821-ra, aur62029071-ra, aur62000270-ra, aur62013033-ra, aur62033965-ra, aur62009045-ra

Chromatin organisation > histone chaperone activities > FACT histone chaperone complex (4):
aur62006799-ra aur62000451-ra aur62032308-ra aur62011989-ra

Chromatin organisation > histone chaperone activities > HIRA histone chaperone complex (7):
aur62007718-ra, aur62009214-ra, aur62009782-ra, aur62013425-ra, aur62039227-ra, aur62040212-ra, aur62044072-ra

Chromatin organisation > histone chaperone activities > histone chaperone (ASF1) (4):
aur62007832-ra, aur62013289-ra, aur62011198-ra, aur62003029-ra

Chromatin organisation > histone chaperone activities > histone chaperone (NASP) (2):
aur62003232-ra, aur62027242-ra

Chromatin organisation > histone chaperone activities > histone chaperone (NAP) (7):
aur62033013-ra aur62003471-ra aur62017778-ra aur62009840-ra aur62033014-ra aur62017568-ra aur62038152-ra

Chromatin organisation > histone chaperone activities > histone chaperone (NRP) (2):
aur62008389-ra, aur62021710-ra

Chromatin organisation > histone chaperone activities > histone chaperone (ANP32) (2):
aur62003170-ra, aur62007988-ra

Chromatin organisation > histone chaperone activities > histone chaperone (CHZ) (2):
- aur62019052-ra
- aur62027892-ra
